Solute transport > primary active transport > V-type ATPase complex > membrane V0 subcomplex > subunit c
Pisum sativum, MapMan bin assignment (PLAZA 5.0)

Identifier: 24.1.1.1.2
Parent bin: Solute transport > primary active transport > V-type ATPase complex > membrane V0 subcomplex

Genes assigned to this bin (4):
Psat2g155480, Psat4g097720, Psat7g138840, Psat6g030160
